# Cysteine and methionine metabolism - Limihaloglobus sulfuriphilus
KEGG pathway pbas00270
Organism: Limihaloglobus sulfuriphilus (Prokaryotes > Bacteria > Planctomycetota > Limihaloglobus)
Derived from the reference map by orthology, which does not show that the pathway is active here.
Only part of this genome's gene assignments is listed here.
Class: Metabolism > Amino acid metabolism

Cysteine and methionine are sulfur-containing amino acids. Cysteine is synthesized from serine through different pathways in different organism groups. In bacteria and plants, cysteine is converted from serine (via acetylserine) by transfer of hydrogen sulfide. In animals, methionine-derived homocysteine is used as sulfur source and its condensation product with serine (cystathionine) is converted to cysteine. Cysteine is metabolized to pyruvate in multiple routes. Methionine is an essential amino acid, which animals cannot synthesize. In bacteria and plants, methionine is synthesized from aspartate. S-Adenosylmethionine (SAM), synthesized from methionine and ATP, is a methyl group donor in many important transfer reactions including DNA methylation for regulation of gene expression. SAM may also be used to regenerate methionine in the methionine salvage pathway.

Cysteine biosynthesis, serine => cysteine (module M00021, complete in this genome):
1. L-Serine <=> O-Acetyl-L-serine. L-Serine + Acetyl-CoA <=> O-Acetyl-L-serine + CoA (R00586, EC 2.3.1.30). Catalysed by serine O-acetyltransferase: cysE (SMSP2_02729).
2. O-Acetyl-L-serine + Hydrogen sulfide => L-Cysteine. O-Acetyl-L-serine + Hydrogen sulfide <=> L-Cysteine + Acetate (R00897, EC 2.5.1.47). Catalysed by cysteine synthase: cysK1 (SMSP2_02728).

Methionine biosynthesis, aspartate => homoserine => methionine (module M00017, partly present):
1. L-Aspartate => 4-Phospho-L-aspartate. ATP + L-Aspartate <=> ADP + 4-Phospho-L-aspartate (R00480, EC 2.7.2.4). Catalysed by aspartate kinase: lysC (SMSP2_01671).
2. 4-Phospho-L-aspartate => L-Aspartate 4-semialdehyde. L-Aspartate 4-semialdehyde + Orthophosphate + NADP+ <=> 4-Phospho-L-aspartate + NADPH + H+ (R02291, EC 1.2.1.11). Catalysed by aspartate-semialdehyde dehydrogenase: asd (SMSP2_02599).
3. L-Aspartate 4-semialdehyde <=> L-Homoserine. L-Homoserine + NAD+ <=> L-Aspartate 4-semialdehyde + NADH + H+ (R01773, EC 1.1.1.3). Catalysed by homoserine dehydrogenase: hom (SMSP2_01669). Alternatively: L-Homoserine + NADP+ <=> L-Aspartate 4-semialdehyde + NADPH + H+ (R01775, EC 1.1.1.3). Catalysed by homoserine dehydrogenase: hom.
4. L-Homoserine <=> O-Succinyl-L-homoserine. Succinyl-CoA + L-Homoserine <=> CoA + O-Succinyl-L-homoserine (R01777, EC 2.3.1.46). Catalysed by homoserine O-acetyltransferase/O-succinyltransferase: metX (SMSP2_01647).
5. O-Succinyl-L-homoserine => L-Cystathionine. Reaction R03260.
6. From the product of step 3: L-Homoserine => O-Phospho-L-homoserine. Reaction R01771.
7. O-Phospho-L-homoserine => L-Cystathionine. Reaction R13363.
8. L-Cystathionine => L-Homocysteine. Reaction R01286.
9. L-Homocysteine => L-Methionine. 5-Methyltetrahydrofolate + L-Homocysteine <=> Tetrahydrofolate + L-Methionine (R00946, EC 2.1.1.13). Catalysed by 5-methyltetrahydrofolate--homocysteine methyltransferase: yitJ_1 (SMSP2_00197); methionine synthase / methylenetetrahydrofolate reductase (NADH): yitJ_3 (SMSP2_02903).

Methionine degradation (module M00035, partly present):
1. L-Methionine => S-Adenosyl-L-methionine. Orthophosphate + Diphosphate + S-Adenosyl-L-methionine <=> ATP + L-Methionine + H2O (R00177, EC 2.5.1.6). Catalysed by S-adenosylmethionine synthetase: metK (SMSP2_02920).
2. S-Adenosyl-L-methionine => S-Adenosyl-L-homocysteine. S-Adenosyl-L-methionine + DNA cytosine <=> S-Adenosyl-L-homocysteine + 5-Methylcytosine in DNA (R04858, EC 2.1.1.37). Catalysed by DNA (cytosine-5)-methyltransferase 1: haeIIIM (SMSP2_02481).
3. S-Adenosyl-L-homocysteine => L-Homocysteine. S-Adenosyl-L-homocysteine + H2O <=> Adenosine + L-Homocysteine (R00192, EC 3.13.2.1). Catalysed by adenosylhomocysteinase: ahcY (SMSP2_02771).
4. L-Serine + L-Homocysteine => L-Cystathionine. Reaction R01290.

Further reactions:
* 5'-Methylthioadenosine => 5-Methylthio-D-ribose. 5'-Methylthioadenosine + H2O <=> Adenine + 5-Methylthio-D-ribose (R01401, EC 3.2.2.9). Catalysed by adenosylhomocysteine nucleosidase: mtnN (SMSP2_02956).
* S-Adenosyl-L-homocysteine => S-Ribosyl-L-homocysteine. S-Adenosyl-L-homocysteine + H2O <=> S-Ribosyl-L-homocysteine + Adenine (R00194, EC 3.2.2.9). Catalysed by adenosylhomocysteine nucleosidase: mtnN.
* Methanethiol => L-Methionine. O-Acetyl-L-homoserine + Methanethiol <=> L-Methionine + Acetate (R00651, EC 2.5.1.49). Catalysed by O-acetylhomoserine (thiol)-lyase: mdeA (SMSP2_02731).
* L-Homoserine => O-Acetyl-L-homoserine. Acetyl-CoA + L-Homoserine <=> CoA + O-Acetyl-L-homoserine (R01776, EC 2.3.1.31). Catalysed by homoserine O-acetyltransferase/O-succinyltransferase: metX.
* O-Acetyl-L-homoserine => L-Homocysteine. O-Acetyl-L-homoserine + Hydrogen sulfide <=> L-Homocysteine + Acetate (R01287, EC 2.5.1.49). Catalysed by O-acetylhomoserine (thiol)-lyase: mdeA.
* O-Acetyl-L-homoserine => L-Homocysteine. O-Acetyl-L-homoserine + Thiosulfate + Thioredoxin + H+ <=> L-Homocysteine + Sulfite + Thioredoxin disulfide + Acetate (R02026). Catalysed by O-acetylhomoserine (thiol)-lyase: mdeA.
* 2-Oxobutanoate <=> (S)-2-Aminobutanoate. (S)-2-Aminobutanoate + 2-Oxoglutarate <=> 2-Oxobutanoate + L-Glutamate (R10991, EC 2.6.1.42). Catalysed by branched-chain amino acid aminotransferase: ilvE_1 (SMSP2_01240), ilvE_2 (SMSP2_01837).
* 3-Sulfino-L-alanine => 3-Sulfinylpyruvate. 3-Sulfino-L-alanine + 2-Oxoglutarate <=> 3-Sulfinylpyruvate + L-Glutamate (R02619, EC 2.6.1.1). Catalysed by aspartate aminotransferase: SMSP2_01148, patA (SMSP2_02629).
* L-Cysteine <=> Mercaptopyruvate. L-Cysteine + 2-Oxoglutarate <=> Mercaptopyruvate + Glutamate (R00896, EC 2.6.1.1). Catalysed by aspartate aminotransferase: SMSP2_01148, patA.
* L-Cysteate <=> 3-Sulfopyruvate. L-Cysteate + 2-Oxoglutarate <=> 3-Sulfopyruvate + L-Glutamate (R02433, EC 2.6.1.1). Catalysed by aspartate aminotransferase: SMSP2_01148, patA.
* 3-Phosphonooxypyruvate <=> 3-Phospho-D-glycerate. 3-Phospho-D-glycerate + NAD+ <=> 3-Phosphonooxypyruvate + NADH + H+ (R01513, EC 1.1.1.95). Catalysed by D-3-phosphoglycerate dehydrogenase / 2-oxoglutarate reductase: serA_1 (SMSP2_00427), serA_2 (SMSP2_02524).
* O-Phospho-L-serine => L-Cysteine. O-Phospho-L-serine + Hydrogen sulfide <=> L-Cysteine + Orthophosphate (R07274, EC 2.5.1.47). Catalysed by cysteine synthase: cysK1.

Modules complete in this genome:
* Cysteine biosynthesis, serine => cysteine (M00021)
